# Pck1
Organism: Rattus norvegicus (translated from human by orthology)
Evidence: text mining, prediction, high-throughput screens or automatic expansion of pathway diagrams; not curated as such by hand
Identifier: P07379
Protein name: Phosphoenolpyruvate carboxykinase, cytosolic [GTP]

Text-mined or predicted regulation:
- Crem induces transcription of Pck1 [ExTRI; PMID 11092886, 7642572]
- Ncor2 induces transcription of Pck1 [ExTRI; PMID 17456789, 20137375]
- Nfic induces transcription of Pck1 [ExTRI; PMID 10085123, 9593667]
- Nr1h3 induces transcription of Pck1 [ExTRI; PMID 12697904, 23633563]
- A6HC66 induces transcription of Pck1 [ExTRI; PMID 15907483]
- A6HJ62 induces transcription of Pck1 [ExTRI; PMID 22977252]
- A6HTZ6 induces transcription of Pck1 [ExTRI; PMID 7797543]
- A6IPW7 induces transcription of Pck1 [ExTRI; PMID 23074219]
- A6JDX4 induces transcription of Pck1 [ExTRI; PMID 9039828]
- A6K7B1 induces transcription of Pck1 [ENCODE-proximal, ExTRI; PMID 9199315]
- Creb3l3 (Cyclic AMP-responsive element-binding protein 3-like protein 3) induces transcription of Pck1 [GEREDB; PMID 20374965]
- Dbp (D site-binding protein) induces transcription of Pck1 [ExTRI; PMID 1328227]
- Esr1 induces transcription of Pck1 [ExTRI, PAZAR, DoRothEA confidence D; PMID 11060289]
- Esrrg (Estrogen-related receptor gamma) induces transcription of Pck1 [ExTRI; PMID 22549789]
- Nfia induces transcription of Pck1 [ExTRI; PMID 9593667]
- Nr4a1 (Nuclear receptor subfamily 4 group A member 1) induces transcription of Pck1 [ExTRI; PMID 10085123]
- Onecut1 induces transcription of Pck1 [ExTRI; PMID 18459945]
- Thra (Thyroid hormone receptor alpha) induces transcription of Pck1 [ExTRI; PMID 17456789]
- Transcription factors without a cited paper, each regulates transcription of Pck1: A0A0G2JSI8, A0A8I6A7Z0 [RegNetwork, TRED, DoRothEA confidence D]; A0A8I5ZMQ8, Egr1, Tfap2c [PAZAR, DoRothEA confidence D]; A6JX14, Cebpd, Cux1, Etv4, Hbp1, Hhex, Nr2f6, Zfp658 [ReMap, DoRothEA confidence D]; Ep300, Fosl2, Foxa1, Jund, Tcf12 [ENCODE-proximal]; Hnf4g [ENCODE-proximal, ReMap, DoRothEA confidence D]